inositol diphosphates biosynthesis

Organism: Brassica rapa FPsc
Source: Brapa_fpscCyc enzyme list, placed on PMN pathways by enzyme name (computationally predicted pathway/genome database)

Reaction steps:
1. ATP + D-myo-inositol 1,3,4,5,6-pentakisphosphate => ADP + phytate + H+ (EC 2.7.1.158; RXN-7163)
   enzyme: inositol-1,3,4,5,6-pentakisphosphate 2-kinase, encoded by Brara.I01755, Brara.H02252
2. ATP + phytate => ADP + 1D-myoinositol 5-diphosphate 1,2,3,4,6-pentakisphosphate (EC 2.7.4.21; 2.7.1.152-RXN)
   enzyme: inositol hexakisphosphate kinase, encoded by Brara.C02950, Brara.F03171, Brara.C00645, Brara.J01986, Brara.A03928, Brara.I00671
3. 1D-myoinositol 5-diphosphate 1,2,3,4,6-pentakisphosphate + ATP => 3,5-bisdiphosphoinositol-1D-myo-inositol 2,3,4,6-tetrakisphosphate + ADP (EC 2.7.4.24; RXN-10979)
   no enzyme is linked to this step in the database
4. ATP + phytate => ADP + 1D-myo-inositol 1-diphosphate 2,3,4,5,6-pentakisphosphate (EC 2.7.4.24; RXN-10972)
   enzyme: inositol hexakisphosphate 1-kinase, encoded by Brara.C02950, Brara.C00645, Brara.J01986, Brara.A03928
   follows step 1
5. 1D-myo-inositol 1-diphosphate 2,3,4,5,6-pentakisphosphate + ATP => 1D-myo-inositol 1,5-bis(diphosphate) 2,3,4,6-tetrakisphosphate + ADP (EC 2.7.4.21, 2.7.4.24; RXN-10974)
   enzyme: 1-diphosphoinositol pentakisphosphate 5-kinase, encoded by Brara.C02950, Brara.F03171, Brara.C00645, Brara.J01986, Brara.A03928, Brara.I00671
6. ATP + phytate + H+ => ADP + 1D-myo-inositol 3-diphosphate 1,2,4,5,6-pentakisphosphate (EC 2.7.4; RXN-10971)
   no enzyme is linked to this step in the database
   follows step 1
7. 1D-myo-inositol 3-diphosphate 1,2,4,5,6-pentakisphosphate + ATP => 3,5-bisdiphosphoinositol-1D-myo-inositol 2,3,4,6-tetrakisphosphate + ADP + H+ (EC 2.7.4.24; RXN-10973)
   no enzyme is linked to this step in the database
8. 1D-myoinositol 5-diphosphate 1,2,3,4,6-pentakisphosphate + ATP => 1D-myo-inositol 1,5-bis(diphosphate) 2,3,4,6-tetrakisphosphate + ADP (EC 2.7.4.24; 2.7.4.24-RXN)
   enzyme: 5-diphosphoinositol-pentakisphosphate 1-kinase, encoded by Brara.C02950, Brara.C00645, Brara.J01986, Brara.A03928
   follows step 2
9. ATP + D-myo-inositol 1,3,4,5,6-pentakisphosphate => a diphospho-1D-myo-inositol tetrakisphosphate + ADP (EC 2.7.1; RXN-4941)
   no enzyme is linked to this step in the database

Genes (8): Brara.I01755, Brara.H02252, Brara.C02950, Brara.F03171, Brara.C00645, Brara.J01986, Brara.A03928, Brara.I00671

Identifier: PWY-6369
Synonyms: diphosphorylated inositol polyphosphates biosynthesis; inositol pyrophosphates biosynthesis
Pathway class: Cyclitol Biosynthesis
Evidence in the reference record: computational

Summary (from the reference record of this pathway):
In the early 1990s, two groups working independently discovered a novel subgroup of the inositol phosphate signaling family in which diphosphate groups are added to D-myo-inositol 1,3,4,5,6-pentakisphosphate and 1D-myo-inositol 1,2,3,4,5,6-hexakisphosphate [PMID 8440693, 8382679], forming compounds that are now known as "inositol pyrophosphates" or "diphosphoinositol polyphosphates" [PMID 16429326]. These molecules have been reported to be involved in the regulation of vesicle trafficking [PMID 12391334], transcription [PMID 12828642], chemotaxis [PMID 13678580], telomere maintenance [PMID 15561716, 15665079], apoptosis [PMID 15533939, 11337497], and DNA repair [PMID 11851397], and to mediate environmental stress responses [PMID 11956213, 15316027, 15342793, 15936174].

The concentration of the molecules appear to be tightly regulated with an extremely rapid turnover [PMID 19326391]. By inhibiting the enzymes that remove the pyrophosphate groups (encoded by NUDT3, NUDT4, NUDT10 and NUDT11) it was possible to calculate that their cellular pools were normally turning over at least 10 times every 40 min [PMID 8343137].

The pathway that leads to the biosynthesis of inositol pyrophosphates has been illucidated. Two main classes of enzymes are involved in yeast and mammals: 5-kinases (encoded in mammals by IP6K1, IP6K2 and IP6K3, and in yeast by KcsI) [PMID 10574768, 11502751] and 1/3 kinases (encoded in mammals by PPIP5K1 and PPIP5K2 and in yeast by Vip1) [PMID 17412958, 18981179].

All of these enzymes can phosphorylate 1D-myo-inositol 1,2,3,4,5,6-hexakisphosphate, generating either 1D-myoinositol 5-diphosphate 1,2,3,4,6-pentakisphosphate (in the case of IP6K) or a mixture of 1D-myo-inositol 1-diphosphate 2,3,4,5,6-pentakisphosphate and 1D-myo-inositol 3-diphosphate 1,2,4,5,6-pentakisphosphate (in the case of PPIP5K). These compounds, which contain a single pyrophosphate, are also known simply as InsP7. In addition, each enzyme class can continue to phosphorylate the product of the other enzyme class, resulting in a mixture of 1D-myo-inositol 1,5-bis(diphosphate) 2,3,4,6-tetrakisphosphate and 3,5-bisdiphosphoinositol-1D-myo-inositol 2,3,4,6-tetrakisphosphate, also known as InsP8 [PMID 18981179].

Another inositol pyrophosphate that is found in cells is a diphospho-1D-myo-inositol tetrakisphosphate, whose exact stereomeric structure has not been defined yet. This compound is synthesized from D-myo-inositol 1,3,4,5,6-pentakisphosphate by the three IP6K [PMID 10827188], as well as the inositol 1,3,4,6-tetrakisphosphate 5-kinase (IPMK) [PMID 11226235].
